Organism: Rattus norvegicus (translated from human by orthology)

Regulation collected from pathway and interaction resources:
1. E2f4 regulates transcription of [this gene product] [HTRIdb; PMID 17531812]

Target: A6I7G8
Identifier: A6I7G8